Organism: Emticicia oligotrophica DSM 17448, genome GCF_000263195.1 (Bacteroidota); 10 of 18 orthologous groups of one pathway present.

- GlpA, Glycerol-3-phosphate dehydrogenase (COG0578; EC 1.1.5.3): EMTOL_RS02015 (WP_015027594.1, 541 aa)
  a quinone + sn-glycerol 3-phosphate = dihydroxyacetone phosphate + a quinol
- GpsA, Glycerol-3-phosphate dehydrogenase (COG0240; EC 1.1.1.94): EMTOL_RS10810 (WP_015029320.1, 328 aa)
  (1) sn-glycerol 3-phosphate + NAD(+) = dihydroxyacetone phosphate + NADH + H(+). (2) sn-glycerol 3-phosphate + NADP(+) = dihydroxyacetone phosphate + NADPH + H(+)
- Idi, Isopentenyldiphosphate isomerase (COG1443; EC 5.3.3.2): EMTOL_RS06680 (WP_015028512.1, 177 aa)
  isopentenyl diphosphate = dimethylallyl diphosphate
- Dxr, 1-deoxy-D-xylulose 5-phosphate reductoisomerase (COG0743; EC 1.1.1.267): EMTOL_RS06425 (WP_015028460.1, 383 aa)
  2-C-methyl-D-erythritol 4-phosphate + NADP(+) = 1-deoxy-D-xylulose 5-phosphate + NADPH + H(+)
- IspA, Geranylgeranyl pyrophosphate synthase (COG0142; EC 2.5.1.10): EMTOL_RS05660 (WP_015028315.1, 324 aa), EMTOL_RS13735 (WP_015029906.1, 324 aa)
  isopentenyl diphosphate + (2E)-geranyl diphosphate = (2E,6E)-farnesyl diphosphate + diphosphate
- IspD, 2-C-methyl-D-erythritol 4-phosphate cytidylyltransferase (COG1211; EC 2.7.7.60): EMTOL_RS17845 (WP_015030720.1, 239 aa)
  2-C-methyl-D-erythritol 4-phosphate + CTP + H(+) = 4-CDP-2-C-methyl-D-erythritol + diphosphate
- IspE, 4-diphosphocytidyl-2-C-methyl-D-erythritol 2-phosphate synthase (COG1947; EC 2.7.1.148): EMTOL_RS06440 (WP_015028463.1, 274 aa)
  4-CDP-2-C-methyl-D-erythritol + ATP = 4-CDP-2-C-methyl-D-erythritol 2-phosphate + ADP + H(+)
- IspF, 2-C-methyl-D-erythritol 2,4-cyclodiphosphate synthase (COG0245; EC 4.6.1.12): EMTOL_RS12750 (WP_015029705.1, 158 aa)
  4-CDP-2-C-methyl-D-erythritol 2-phosphate = 2-C-methyl-D-erythritol 2,4-cyclic diphosphate + CMP
- IspG, 4-hydroxy-3-methylbut-2-enyl diphosphate synthase IspG/GcpE (COG0821; EC 1.17.7.1;EC 1.17.7.3): EMTOL_RS18830 (WP_015030917.1, 666 aa)
  (2E)-4-hydroxy-3-methylbut-2-enyl diphosphate + 2 oxidized [2Fe-2S]-[ferredoxin] + H2O = 2-C-methyl-D-erythritol 2,4-cyclic diphosphate + 2 reduced [2Fe-2S]-[ferredoxin] + H(+); (2E)-4-hydroxy-3-methylbut-2-enyl diphosphate + oxidized [flavodoxin] + H2O + 2 H(+) = 2-C-methyl-D-erythritol 2,4-cyclic diphosphate + reduced [flavodoxin]
- IspH, 4-Hydroxy-3-methylbut-2-enyl diphosphate reductase IspH (COG0761; EC 1.17.7.4): EMTOL_RS02880 (WP_015027763.1, 406 aa)
  (1) isopentenyl diphosphate + 2 oxidized [2Fe-2S]-[ferredoxin] + H2O = (2E)-4-hydroxy-3-methylbut-2-enyl diphosphate + 2 reduced [2Fe-2S]-[ferredoxin] + 2 H(+). (2) dimethylallyl diphosphate + 2 oxidized [2Fe-2S]-[ferredoxin] + H2O = (2E)-4-hydroxy-3-methylbut-2-enyl diphosphate + 2 reduced [2Fe-2S]-[ferredoxin] + 2 H(+)
Not found in this genome: DAK1 (COG2376), GldA (COG0371), PksG (COG3425), HMG1 (COG1257), ERG12 (COG1577), ERG8 (COG3890), MVD1 (COG3407), LldD (COG1304)

Pathway or system: Isoprenoid biosynthesis.
